trehalose biosynthesis III in Hypericibacter adhaerens
Subsystem of Hypericibacter-adhaerens (paromita98/RECONSTRUCTION-OF-GENOME-SCALE-METABOLIC-MODEL), a genome-scale metabolic model of Hypericibacter adhaerens. It holds 6 reactions.

- H2O + Trehalose 6-phosphate → Phosphate + TRHL in the cytosol. Trehalose-6-phosphate phosphohydrolase (EC 3.1.3.12), no gene assigned.
- H2O + 6-O-mycolyl-trehalose-6-phosphate-c0 → Phosphate + alpha,alpha'-Trehalose 6-mycolate in the cytosol. 6-O-mycolyl-trehalose-6-phosphatase (EC 3.1.3.12), no gene assigned.
- H2O + 6-O-cis-methoxy-mycolyl-trehalose 6-phosphate → Phosphate + trehalose-cis-methoxy-mono-mycolate in the cytosol. 6-O-cis-methoxy-mycolyl-trehalose-6-phosphatase (EC 3.1.3.12), no gene assigned.
- H2O + 6-O-trans-methoxy-mycolyl-trehalose 6-phosphate → Phosphate + trehalose-trans-methoxy-mono-mycolate in the cytosol. 6-O-trans-methoxy-mycolyl-trehalose-6-phosphatase (EC 3.1.3.12), no gene assigned.
- H2O + 6-O-cis-keto-mycolyl-trehalose 6-phosphate → Phosphate + trehalose-cis-keto-mono-mycolate in the cytosol. 6-O-cis-keto-mycolyl-trehalose-6-phosphatase (EC 3.1.3.12), no gene assigned.
- H2O + 6-O-trans-keto-mycolyl-trehalose 6-phosphate → Phosphate + trehalose-trans-keto-mono-mycolate in the cytosol. 6-O-trans-keto-mycolyl-trehalose-6-phosphatase (EC 3.1.3.12), no gene assigned.